Organism: Rhodanobacter denitrificans. Proteins placed by automatic annotation (unreviewed entries).

Sub-pathway: S-adenosyl-L-methionine from L-methionine
Step 1 of 1: methionine adenosyltransferase (EC 2.5.1.6). Genes: metK (R2APBS1_3289, M4NS37), metK (DEO45_11600, A0A368KCY8)
  L-methionine + ATP + H2O = S-adenosyl-L-methionine + phosphate + diphosphate [RHEA:21080]

Pathway: S-adenosyl-L-methionine biosynthesis (amino-acid biosynthesis) in Rhodanobacter denitrificans.
